(S)-3-hydroxy-3-methylglutaryl-CoA degradation in Pseudomonas paraeruginosa

Class: Metabolic intermediate metabolism. Proteins placed by automatic annotation (unreviewed entries).

Sub-pathway: acetoacetate from (S)-3-hydroxy-3-methylglutaryl-CoA
Step 1 of 1: hydroxymethylglutaryl-CoA lyase (EC 4.1.3.4). Genes: CSB93_4512 (A0A2R3IPP1), CSB93_6043 (A0A2R3IST0)
  (3S)-3-hydroxy-3-methylglutaryl-CoA = acetoacetate + acetyl-CoA [RHEA:24404]
